Protein biosynthesis > mRNA quality control > NMD Nonsense-Mediated Decay > eRF1-eRF3 aberrant mRNA detection complex > GTPase component eRF3
Oryza brachyantha, MapMan bin assignment (PLAZA 5.0)

Identifier: 17.3.2.1.2
Parent bin: Protein biosynthesis > mRNA quality control > NMD Nonsense-Mediated Decay > eRF1-eRF3 aberrant mRNA detection complex

Genes assigned to this bin (1):
- OB04G14490
